One subsystem of EMBL GEMs Novibacillus thermophilus SG 1, a genome-scale metabolic model of Novibacillus thermophilus SG 1: 6 reactions and 7 genes.
The model file names no subsystems; reactions are grouped by the subsystem or pathway that their identifiers have in BiGG, VMH, KEGG or MetaCyc, so a group may be only a fragment of its pathway.

1. Alanine glyoxylate aminotransferase  irreversible, EC 2.6.1.44
   L-Alanine + Glyoxylate <-> Glycine + Pyruvate  (cytosol)
   Genes: WP_077721409.1

2. Glycine hydroxymethyltransferase, reversible, EC 2.1.2.1
   L-Serine + 5,6,7,8-Tetrahydrofolate <-> Glycine + H2O + 5,10-Methylenetetrahydrofolate  (cytosol)
   Genes: WP_077721063.1

3. Glycerate kinase, EC 2.7.1.31
   ATP + (R)-Glycerate -> D-Glycerate 2-phosphate + ADP + H+  (cytosol)
   Genes: WP_077720168.1

4. Phosphoglycerate dehydrogenase, EC 1.1.1.95
   3-Phospho-D-glycerate + NAD+ -> 3-Phosphohydroxypyruvate + H+ + NADH  (cytosol)
   Genes: WP_077719264.1 or WP_077720500.1 or WP_077721010.1

5. Phosphoserine transaminase, EC 2.6.1.52
   3-Phosphohydroxypyruvate + L-Glutamate -> 2-Oxoglutarate + O-Phospho-L-serine  (cytosol)

6. L-serine deaminase, EC 4.3.1.19
   L-Serine -> Ammonium + Pyruvate  (cytosol)
   Genes: WP_077720381.1

Genes: WP_077721409.1, WP_077721063.1, WP_077720168.1, WP_077719264.1, WP_077720500.1, WP_077721010.1, WP_077720381.1

Subsystem: Glycine and Serine Metabolism